GMP biosynthesis in Adhaeribacter arboris

Class: Purine metabolism. Proteins placed by automatic annotation (unreviewed entries).

Sub-pathway: GMP from XMP (L-Gln route)
Step 1 of 1: GMP synthase (glutamine-hydrolyzing) (EC 6.3.5.2). Genes: guaA (AHMF7605_02310, A0A2T2YA99)
  XMP + L-glutamine + ATP + H2O = GMP + L-glutamate + AMP + diphosphate + 2 H(+) [RHEA:11680]
